# Multi-process regulation > Rop-GTPase regulatory system > GTPase interactive protein kinase (RBK/RRK)

Organism: Lonicera japonica
Source: MapMan bin assignment (PLAZA 5.0)

Genes assigned to this bin (6):
Lj1C41T13, Lj2A533G45, Lj6C665T10, Lj7A485G39, Lju188A4G52, Lju583A4T34

Identifier: 27.4.7
Parent bin: Multi-process regulation > Rop-GTPase regulatory system
